Organism: Paenibacillus taihuensis. Proteins placed by automatic annotation (unreviewed entries).

Member: N-acetylglucosaminyldiphosphoundecaprenol N-acetyl-beta-D-mannosaminyltransferase (EC 2.4.1.187). Genes: A8990_10563 (A0A3D9SHM1)
  UDP-N-acetyl-alpha-D-mannosamine + N-acetyl-alpha-D-glucosaminyl-di-trans,octa-cis-undecaprenyl diphosphate = N-acetyl-beta-D-mannosaminyl-(1->4)-N-acetyl-alpha-D-glucosaminyl di-trans,octa-cis-undecaprenyl diphosphate + UDP + H(+) [RHEA:16053]

Pathway: teichoic acid biosynthesis (cell wall biogenesis) in Paenibacillus taihuensis.
